Dual specificity mitogen-activated protein kinase kinase 3 (Map2k3, UniProt Q91VX1)

Organism: Mus musculus
EC: 2.7.12.2

Reactions it takes part in
Ras-related C3 botulinum toxin substrate 1 => Dual specificity mitogen-activated protein kinase kinase 4 + Dual specificity mitogen-activated protein kinase kinase 7 + Dual specificity mitogen-activated protein kinase kinase 3 + Dual specificity mitogen-activated protein kinase kinase 6
Dual specificity mitogen-activated protein kinase kinase 3 + Dual specificity mitogen-activated protein kinase kinase 6 => Mitogen-activated protein kinase 14

Regulation
Mitogen-activated protein kinase kinase kinase 2 activates (+) [Dual specificity mitogen-activated protein kinase kinase 3:Phosphate]
[Dual specificity mitogen-activated protein kinase kinase 3:Phosphate] activates (+) [Mitogen-activated protein kinase 14:Phosphate]

Function
Dual specificity kinase. Is activated by cytokines and environmental stress in vivo. Catalyzes the concomitant phosphorylation of a threonine and a tyrosine residue in the MAP kinase p38. Part of a signaling cascade that begins with the activation of the adrenergic receptor ADRA1B and leads to the activation of MAPK14.